Organism: Gordonia amarae NBRC 15530. Proteins placed by automatic annotation (unreviewed entries).

Sub-pathway: 7,8-dihydroneopterin triphosphate from GTP
Step 1 of 1: GTP cyclohydrolase I (EC 3.5.4.16). Genes: folE (GOAMR_72_00210, G7GW06)
  GTP + H2O = 7,8-dihydroneopterin 3'-triphosphate + formate + H(+) [RHEA:17473]

Pathway: 7,8-dihydroneopterin triphosphate biosynthesis (cofactor biosynthesis) in Gordonia amarae NBRC 15530.
